Pathway: Nicotinate and nicotinamide metabolism - Oncorhynchus keta (chum salmon)
KEGG pathway oke00760
Organism: Oncorhynchus keta (chum salmon) (Eukaryotes > Animals > Fishes > other Teleostei)
Projected from a reference pathway through KEGG orthologs, so not all of it need apply to this organism.
Class: Metabolism > Metabolism of cofactors and vitamins

NAD biosynthesis, aspartate => quinolinate => NAD (module M00115, partly present):
1) L-Aspartate => Iminoaspartate. Reaction R00481 or R07410 or R07407. No gene is listed for this step.
2) Iminoaspartate => Quinolinate. Reaction R04292. No gene is listed for this step.
3) Quinolinate => Nicotinate D-ribonucleotide. Nicotinate D-ribonucleotide + Diphosphate + CO2 <=> Quinolinate + 5-Phospho-alpha-D-ribose 1-diphosphate (R03348, EC 2.4.2.19). Catalysed by nicotinate-nucleotide pyrophosphorylase (carboxylating): 118364927, 118389235.
4) Nicotinate D-ribonucleotide <=> Deamino-NAD+. ATP + Nicotinate D-ribonucleotide <=> Diphosphate + Deamino-NAD+ (R03005, EC 2.7.7.1, 2.7.7.18). Catalysed by nicotinamide mononucleotide adenylyltransferase: nmnat1 (118360986), nmnat3 (118394512), 118394627, 118402125.
5) Deamino-NAD+ => NAD+. ATP + Deamino-NAD+ + L-Glutamine + H2O <=> AMP + Diphosphate + NAD+ + L-Glutamate (R00257, EC 6.3.5.1). Catalysed by NAD+ synthase (glutamine-hydrolysing): nadsyn1 (118358558).

Further reactions:
Nicotinate D-ribonucleotide <=> Nicotinate. Nicotinate D-ribonucleotide + Diphosphate + ADP + Orthophosphate <=> Nicotinate + 5-Phospho-alpha-D-ribose 1-diphosphate + ATP + H2O + H+ (R01724, EC 6.3.4.21). Catalysed by nicotinate phosphoribosyltransferase: naprt (118372764).
Nicotinate D-ribonucleotide => Nicotinate D-ribonucleoside. Nicotinate D-ribonucleotide + H2O <=> Nicotinate D-ribonucleoside + Orthophosphate (R03346, EC 3.1.3.5). Catalysed by 5'-nucleotidase: 118357954, 118362404, 118367544, 118369098, nt5c2a (118369632), 118374556, 118385212, 118387119, 118387149, 118387622, 118389417, 118396474, 118398499, 127910015; 5'-nucleotidase: 118362300, nt5e (118386709), 118398779.
Nicotinate D-ribonucleoside <=> Nicotinate. Nicotinate D-ribonucleoside + Orthophosphate <=> Nicotinate + alpha-D-Ribose 1-phosphate + H+ (R02295, EC 2.4.2.1). Catalysed by purine-nucleoside phosphorylase: 118362469, pnp4b (118364506), 118379534, pnp4a (118388184), 118392142, 118396682, pnp6 (118401253).
Nicotinate D-ribonucleoside => Nicotinate D-ribonucleotide. Nicotinate D-ribonucleotide + ADP <=> Nicotinate D-ribonucleoside + ATP (R03347, EC 2.7.1.173). Catalysed by nicotinamide/nicotinate riboside kinase: mibp2 (118360892), 118371505, 118388692.
Deamino-NAD+ => Nicotinate D-ribonucleotide. Deamino-NAD+ + H2O <=> AMP + Nicotinate D-ribonucleotide (R03004, EC 3.6.1.22, 3.6.1.9). Catalysed by ectonucleotide pyrophosphatase/phosphodiesterase family member 1/3: enpp1 (118371908), 118386652, 118399350; NAD+ diphosphatase: nudt13 (118368031), nudt12 (118393616).
NAD+ => Nicotinamide. NAD+ + H2O <=> Nicotinamide + ADP-ribose (R00102, EC 3.2.2.6). Catalysed by ADP-ribosyl cyclase 1: 118372679, 118372691; NAD(+) hydrolase SARM1: 118373123, 118396857.
Nicotinamide => 1-Methylnicotinamide. S-Adenosyl-L-methionine + Nicotinamide + H+ <=> S-Adenosyl-L-homocysteine + 1-Methylnicotinamide (R01269, EC 2.1.1.1). Catalysed by nicotinamide N-methyltransferase: 127928074.
1-Methylnicotinamide => N1-Methyl-4-pyridone-5-carboxamide. 1-Methylnicotinamide + Oxygen + H2O <=> N1-Methyl-4-pyridone-5-carboxamide + Hydrogen peroxide + H+ (R04085, EC 1.2.3.1). Catalysed by aldehyde oxidase: aox5 (118363697), aox6 (118370164).
1-Methylnicotinamide => N1-Methyl-2-pyridone-5-carboxamide. 1-Methylnicotinamide + Oxygen + H2O <=> N1-Methyl-2-pyridone-5-carboxamide + Hydrogen peroxide + H+ (R08408, EC 1.2.3.1). Catalysed by aldehyde oxidase: aox5, aox6.
NAD+ => Nicotinamide D-ribonucleotide. NAD+ + H2O <=> AMP + Nicotinamide D-ribonucleotide (R00103, EC 3.6.1.22, 3.6.1.9). Catalysed by ectonucleotide pyrophosphatase/phosphodiesterase family member 1/3: enpp1, 118386652, 118399350; NAD+ diphosphatase: nudt13, nudt12.
Nicotinamide D-ribonucleotide <=> NAD+. ATP + Nicotinamide D-ribonucleotide <=> Diphosphate + NAD+ (R00137, EC 2.7.7.1, 2.7.7.18). Catalysed by nicotinamide mononucleotide adenylyltransferase: nmnat1, nmnat3, 118394627, 118402125.
NAD+ => NADP+. ATP + NAD+ <=> ADP + NADP+ (R00104, EC 2.7.1.23). Catalysed by NAD+ kinase: nadka (118359801), 118360935, nadkb (118375287), nadk2 (118387726).
NADP+ => Nicotinamide. NADP+ + Nicotinate <=> Nicotinamide + Nicotinic acid adenine dinucleotide phosphate (R00119, EC 2.4.99.20). Catalysed by ADP-ribosyl cyclase 1: 118372679, 118372691.
NAD+ => Nicotinamide. NAD+ + Histone N6-acetyl-L-lysine + H2O <=> Nicotinamide + Histone-L-lysine + O-Acetyl-ADP-ribose + H+ (R10633, EC 2.3.1.286). Catalysed by NAD-dependent protein deacetylase sirtuin 1: 118369489, 118402183; NAD-dependent protein deacetylase sirtuin 2: sirt2 (118397287); NAD-dependent protein deacetylase sirtuin 3: sirt3 (118380616), si:dkey-103i16.6 (118395807); NAD-dependent protein deacetylase/lipoamidase sirtuin 4: sirt4 (118388774); NAD-dependent protein deacetylase sirtuin 5: 118358827, 118394769; NAD-dependent protein deacetylase sirtuin 6: sirt6 (118395048); NAD-dependent protein deacetylase sirtuin 7: sirt7 (118382249).
NAD+ => Nicotinamide. NAD+ + Protein N6-acetyl-L-lysine + H2O <=> Nicotinamide + Protein lysine + O-Acetyl-ADP-ribose + H+ (R10634, EC 2.3.1.286). Catalysed by NAD-dependent protein deacetylase sirtuin 1: 118369489, 118402183; NAD-dependent protein deacetylase sirtuin 2: sirt2; NAD-dependent protein deacetylase sirtuin 3: sirt3, si:dkey-103i16.6; NAD-dependent protein deacetylase/lipoamidase sirtuin 4: sirt4; NAD-dependent protein deacetylase sirtuin 5: 118358827, 118394769; NAD-dependent protein deacetylase sirtuin 6: sirt6; NAD-dependent protein deacetylase sirtuin 7: sirt7.
NAD+ <=> NADP+. NADPH + NAD+ + H+ <=> NADP+ + NADH + H+ (R13176, EC 7.1.1.1). Catalysed by proton-translocating NAD(P)+ transhydrogenase: nnt2 (118378761), 118391447.
Nicotinamide D-ribonucleotide <=> Nicotinamide. Nicotinamide D-ribonucleotide + Diphosphate <=> Nicotinamide + 5-Phospho-alpha-D-ribose 1-diphosphate (R01271, EC 2.4.2.12). Catalysed by nicotinamide phosphoribosyltransferase: 118373568, 118374842, nampt2 (118388437), 118392341.
Nicotinamide D-ribonucleotide => Nicotinamide-beta-riboside. Nicotinamide D-ribonucleotide + H2O <=> Nicotinamide-beta-riboside + Orthophosphate (R02323, EC 3.1.3.5). Catalysed by 5'-nucleotidase: 118357954, 118362404, 118367544, 118369098, nt5c2a, 118374556, 118385212, 118387119, 118387149, 118387622, 118389417, 118396474, 118398499, 127910015; 5'-nucleotidase: 118362300, nt5e, 118398779.
Nicotinamide-beta-riboside <=> Nicotinamide. Nicotinamide-beta-riboside + Orthophosphate <=> Nicotinamide + alpha-D-Ribose 1-phosphate (R02294, EC 2.4.2.1). Catalysed by purine-nucleoside phosphorylase: 118362469, pnp4b, 118379534, pnp4a, 118392142, 118396682, pnp6.
Nicotinamide-beta-riboside => Nicotinamide D-ribonucleotide. ATP + Nicotinamide-beta-riboside <=> ADP + Nicotinamide D-ribonucleotide (R02324, EC 2.7.1.22). Catalysed by nicotinamide/nicotinate riboside kinase: mibp2, 118371505, 118388692.

Modules complete in this genome:
NAD biosynthesis, tryptophan => quinolinate => NAD (M00912)
